Pathway: Aminoacyl-tRNA biosynthesis - Thermus thermophilus HB27
KEGG pathway tth00970
Organism: Thermus thermophilus HB27 (Prokaryotes > Bacteria > Deinococcota > Thermus)
The steps and any description are KEGG's general ones. This genome's genes are matched to them by orthology.
Class: Genetic Information Processing > Translation

## Reactions
* L-Tyrosine => L-Tyrosyl-tRNA(Tyr). ATP + L-Tyrosine + tRNA(Tyr) <=> AMP + Diphosphate + L-Tyrosyl-tRNA(Tyr) (R02918, EC 6.1.1.1). Catalysed by tyrosyl-tRNA synthetase: TT_C1033.
* L-Alanine => L-Alanyl-tRNA. ATP + L-Alanine + tRNA(Ala) <=> AMP + Diphosphate + L-Alanyl-tRNA (R03038, EC 6.1.1.7). Catalysed by alanyl-tRNA synthetase: TT_C1480, TT_C1848.
* L-Arginine => L-Arginyl-tRNA(Arg). ATP + L-Arginine + tRNA(Arg) <=> AMP + Diphosphate + L-Arginyl-tRNA(Arg) (R03646, EC 6.1.1.19). Catalysed by arginyl-tRNA synthetase: TT_C1906.
* L-Aspartate => L-Aspartyl-tRNA(Asn). ATP + L-Aspartate + tRNA(Asn) <=> AMP + Diphosphate + L-Aspartyl-tRNA(Asn) (R03647, EC 6.1.1.23). Catalysed by nondiscriminating aspartyl-tRNA synthetase: TT_C1087.
* L-Asparagine => L-Asparaginyl-tRNA(Asn). ATP + L-Asparagine + tRNA(Asn) <=> AMP + Diphosphate + L-Asparaginyl-tRNA(Asn) (R03648, EC 6.1.1.22). Catalysed by asparaginyl-tRNA synthetase: TT_C0356.
* L-Asparaginyl-tRNA(Asn) => L-Aspartyl-tRNA(Asn). L-Asparaginyl-tRNA(Asn) + L-Glutamate + Orthophosphate + ADP <=> L-Aspartyl-tRNA(Asn) + L-Glutamine + ATP + H2O (R04212, EC 6.3.5.6). Catalysed by aspartyl-tRNA(Asn)/glutamyl-tRNA(Gln) amidotransferase subunit A: TT_C0205, TT_C1446; aspartyl-tRNA(Asn)/glutamyl-tRNA(Gln) amidotransferase subunit B: TT_C1620; aspartyl-tRNA(Asn)/glutamyl-tRNA(Gln) amidotransferase subunit C: TT_C0521.
* L-Cysteine => L-Cysteinyl-tRNA(Cys). ATP + L-Cysteine + tRNA(Cys) <=> AMP + Diphosphate + L-Cysteinyl-tRNA(Cys) (R03650, EC 6.1.1.16). Catalysed by cysteinyl-tRNA synthetase: TT_C0537.
* L-Glutamine => Glutaminyl-tRNA. ATP + L-Glutamine + tRNA(Gln) <=> AMP + Diphosphate + Glutaminyl-tRNA (R03652, EC 6.1.1.18). Catalysed by glutaminyl-tRNA synthetase: TT_C0181.
* Glutaminyl-tRNA => L-Glutamyl-tRNA(Gln). Glutaminyl-tRNA + L-Glutamate + Orthophosphate + ADP <=> L-Glutamyl-tRNA(Gln) + L-Glutamine + ATP + H2O (R03905, EC 6.3.5.7). Catalysed by aspartyl-tRNA(Asn)/glutamyl-tRNA(Gln) amidotransferase subunit A: TT_C0205, TT_C1446; aspartyl-tRNA(Asn)/glutamyl-tRNA(Gln) amidotransferase subunit B: TT_C1620; aspartyl-tRNA(Asn)/glutamyl-tRNA(Gln) amidotransferase subunit C: TT_C0521.
* Glycine => Glycyl-tRNA(Gly). ATP + Glycine + tRNA(Gly) <=> AMP + Diphosphate + Glycyl-tRNA(Gly) (R03654, EC 6.1.1.14). Catalysed by glycyl-tRNA synthetase: TT_C0175.
* L-Histidine => L-Histidyl-tRNA(His). ATP + L-Histidine + tRNA(His) <=> AMP + Diphosphate + L-Histidyl-tRNA(His) (R03655, EC 6.1.1.21). Catalysed by histidyl-tRNA synthetase: TT_C0360.
* L-Isoleucine => L-Isoleucyl-tRNA(Ile). ATP + L-Isoleucine + tRNA(Ile) <=> AMP + Diphosphate + L-Isoleucyl-tRNA(Ile) (R03656, EC 6.1.1.5). Catalysed by isoleucyl-tRNA synthetase: TT_C0702.
* L-Leucine => L-Leucyl-tRNA. ATP + L-Leucine + tRNA(Leu) <=> AMP + Diphosphate + L-Leucyl-tRNA (R03657, EC 6.1.1.4). Catalysed by leucyl-tRNA synthetase: TT_C1825.
* L-Lysine => L-Lysyl-tRNA. ATP + L-Lysine + tRNA(Lys) <=> AMP + Diphosphate + L-Lysyl-tRNA (R03658, EC 6.1.1.6). Catalysed by lysyl-tRNA synthetase, class II: TT_C0679.
* L-Methionine => L-Methionyl-tRNA. ATP + L-Methionine + tRNA(Met) <=> AMP + Diphosphate + L-Methionyl-tRNA (R03659, EC 6.1.1.10). Catalysed by methionyl-tRNA synthetase: TT_C0931.
* L-Methionyl-tRNA + 10-Formyltetrahydrofolate <=> Tetrahydrofolate + N-Formylmethionyl-tRNA (R03940, EC 2.1.2.9). Catalysed by methionyl-tRNA formyltransferase: TT_C1663.
* L-Phenylalanine => L-Phenylalanyl-tRNA(Phe). ATP + L-Phenylalanine + tRNA(Phe) <=> AMP + Diphosphate + L-Phenylalanyl-tRNA(Phe) (R03660, EC 6.1.1.20). Catalysed by phenylalanyl-tRNA synthetase alpha chain: TT_C1594; phenylalanyl-tRNA synthetase beta chain: TT_C1595.
* L-Proline => L-Prolyl-tRNA(Pro). ATP + L-Proline + tRNA(Pro) <=> AMP + Diphosphate + L-Prolyl-tRNA(Pro) (R03661, EC 6.1.1.15). Catalysed by prolyl-tRNA synthetase: TT_C1889.
* L-Serine => L-Seryl-tRNA(Ser). ATP + L-Serine + tRNA(Ser) <=> AMP + Diphosphate + L-Seryl-tRNA(Ser) (R03662, EC 6.1.1.11). Catalysed by seryl-tRNA synthetase: TT_C0520.
* L-Threonine => L-Threonyl-tRNA(Thr). ATP + L-Threonine + tRNA(Thr) <=> AMP + Diphosphate + L-Threonyl-tRNA(Thr) (R03663, EC 6.1.1.3). Catalysed by threonyl-tRNA synthetase: TT_C1516.
* L-Tryptophan => L-Tryptophanyl-tRNA(Trp). ATP + L-Tryptophan + tRNA(Trp) <=> AMP + Diphosphate + L-Tryptophanyl-tRNA(Trp) (R03664, EC 6.1.1.2). Catalysed by tryptophanyl-tRNA synthetase: TT_C0864.
* L-Valine => L-Valyl-tRNA(Val). ATP + L-Valine + tRNA(Val) <=> AMP + Diphosphate + L-Valyl-tRNA(Val) (R03665, EC 6.1.1.9). Catalysed by valyl-tRNA synthetase: TT_C0805.
* L-Aspartate => L-Aspartyl-tRNA(Asp). tRNA(Asp) + L-Aspartate + ATP <=> L-Aspartyl-tRNA(Asp) + Diphosphate + AMP (R05577, EC 6.1.1.12, 6.1.1.23). Catalysed by aspartyl-tRNA synthetase: TT_C0359; nondiscriminating aspartyl-tRNA synthetase: TT_C1087.
* L-Glutamate => L-Glutamyl-tRNA(Glu). tRNA(Glu) + L-Glutamate + ATP <=> L-Glutamyl-tRNA(Glu) + Diphosphate + AMP (R05578, EC 6.1.1.17). Catalysed by glutamyl-tRNA synthetase: TT_C0070.
* L-Serine => L-Seryl-tRNA(Sec). ATP + L-Serine + tRNA(Sec) <=> AMP + Diphosphate + L-Seryl-tRNA(Sec) (R08218, EC 6.1.1.11). Catalysed by seryl-tRNA synthetase: TT_C0520.

## Other genes on the map
* TT_C3012: tRNA-Ala [K14218]
* TT_C3025: tRNA-Ala [K14218]
* TT_C3052: tRNA-Ala [K14218]
* TT_C3006: tRNA-Arg [K14219]
* TT_C3034: tRNA-Arg [K14219]
* TT_C3038: tRNA-Arg [K14219]
* TT_C3050: tRNA-Arg [K14219]
* TT_C3046: tRNA-Asn [K14220]
* TT_C3017: tRNA-Asp [K14221]
* TT_C3002: tRNA-Cys [K14222]
* TT_C3015: tRNA-Gln [K14223]
* TT_C3033: tRNA-Gln [K14223]
* TT_C3031: tRNA-Glu [K14224]
* TT_C3032: tRNA-Glu [K14224]
* TT_C3040: tRNA-Glu [K14224]
* TT_C3007: tRNA-Gly [K14225]
* TT_C3037: tRNA-Gly [K14225]
* TT_C3044: tRNA-Gly [K14225]
* TT_C3053: tRNA-Gly [K14225]
* TT_C3004: tRNA-His [K14226]
* TT_C3049: tRNA-Ile [K14227]
* TT_C3001: tRNA-Leu [K14228]
* TT_C3005: tRNA-Leu [K14228]
* TT_C3009: tRNA-Leu [K14228]
* TT_C3016: tRNA-Leu [K14228]
* TT_C3047: tRNA-Leu [K14228]
* TT_C3019: tRNA-Lys [K14229]
* TT_C3041: tRNA-Lys [K14229]
* TT_C3000: tRNA-Met [K14230]
* TT_C3020: tRNA-Met [K14230]
* TT_C3029: tRNA-Met [K14230]
* TT_C3018: tRNA-Phe [K14231]
* TT_C3008: tRNA-Pro [K14232]
* TT_C3013: tRNA-Pro [K14232]
* TT_C3051: tRNA-Pro [K14232]
* TT_C3010: tRNA-Ser [K14233]
* TT_C3021: tRNA-Ser [K14233]
* TT_C3022: tRNA-Ser [K14233]
* TT_C3023: tRNA-Ser [K14233]
* TT_C3026: tRNA-Thr [K14234]
* TT_C3042: tRNA-Thr [K14234]
* TT_C3045: tRNA-Thr [K14234]
* TT_C3030: tRNA-Trp [K14235]
* TT_C3043: tRNA-Tyr [K14236]
* TT_C3003: tRNA-Val [K14237]
* TT_C3014: tRNA-Val [K14237]
* TT_C3039: tRNA-Val [K14237]
